Protein translocation > nucleus > nucleocytoplasmic transport > nuclear pore complex (NPC) > cytoplasmic filaments > nucleoporin (NUP214)
Calamus simplicifolius, MapMan bin assignment (PLAZA 5.0)

Identifier: 23.5.1.1.7.1
Parent bin: Protein translocation > nucleus > nucleocytoplasmic transport > nuclear pore complex (NPC) > cytoplasmic filaments

Genes assigned to this bin (1):
- CALSI_Maker00043554
